acetone degradation III (to propane-1,2-diol)

Organism: Homo sapiens
Source: HumanCyc (gene list; steps from MetaCyc)
The source copy stores no step order; order and directions below are inferred from shared metabolites.

Reactions in order:
1. acetone + NADPH + dioxygen <=> hydroxyacetone + NADP+ + H2O (EC 1.14.14.1; RXN-8630)
   enzyme: acetone monooxygenase, encoded by CYP2E1; located in endoplasmic reticulum membrane
2. H+ + acetol + NADH <=> NAD+ + (S)-propane-1,2-diol (RXN-8632)
   enzyme: Aldo-keto reductase family 1 member B10, encoded by AKR1B10
   enzyme: L-1,2-propanediol reductase, encoded by AKR1B1; located in extracellular region; evidence: experimental, PMID 1537826. Note: Acetol is a substrate of human aldose reductase, and the single product of this reaction is the L-specific isomer, (S)-propane-1,2-diol. The enzyme is much less efficient with acetol than with methylglyoxal. The Km for acetol is large (2.2 mmol), kcat = 73 min^-1, and kcat/Km = 3.4 x 10^4 M^-1 min^-1).. There are several types of aldose reductases in mammals. This particular enzyme has been purified from human placenta, and its substrate specificity towards trioses, triose phosphates, and related three-carbon aldehydes and ketones was evaluated [PMID 1537826]. The enzyme was able to catalyze the NADPH-dependent reduction of all of the substrates used in the assay.

Genes (7): CYP2E1, AKR1B10, AKR1B1, CYP2A6, CYP2S1, CYP2U1, CYP4X1

Identifier: PWY-7466
Pathway class: Acetone Degradation
Expected taxonomic range: Mammalia
